# RNA processing > RNA modification > tRNA methylation > tRNA guanosine-methyltransferase (TRM3)

Organism: Aquilegia oxysepala
Source: MapMan bin assignment (PLAZA 5.0)

Genes assigned to this bin (1):
- Aqoxy5G02623

Identifier: 16.5.7.8
Parent bin: RNA processing > RNA modification > tRNA methylation
